One subsystem of EMBL GEMs Bacillus halosaccharovorans DSM 25387, a genome-scale metabolic model of Bacillus halosaccharovorans DSM 25387: 60 reactions and 2 genes.
The model file names no subsystems; reactions are grouped by the subsystem or pathway that their identifiers have in BiGG, VMH, KEGG or MetaCyc, so a group may be only a fragment of its pathway.

1. 3 hydroxyphenylacetic acid transport via diffusion extracellular to periplasm
   3 Hydroxyphenylacetic acid [extracellular space] ⇌ 3 Hydroxyphenylacetic acid [periplasm]
   Genes: WP_078433880.1

2. LalaDgluMdap (tripeptide) transport via diffusion (extracellular to periplasm)
   L-alanine-D-glutamate-meso-2,6-diaminoheptanedioate [extracellular space] ⇌ L-alanine-D-glutamate-meso-2,6-diaminoheptanedioate [periplasm]

3. LalaDgluMdapDala (pentapeptide) transport via diffusion (extracellular to periplasm)
   L-alanine-D-glutamate-meso-2,6-diaminoheptanedioate-D-alanine [extracellular space] ⇌ L-alanine-D-glutamate-meso-2,6-diaminoheptanedioate-D-alanine [periplasm]

4. Acetate transport via diffusion (extracellular to periplasm)
   Acetate [extracellular space] ⇌ Acetate [periplasm]
   Genes: WP_078434584.1

5. GlcNAc-anhMurNAc transport via diffusion (extracellular to periplasm)
   N-Acetyl-D-glucosamine(anhydrous)N-Acetylmuramic acid [extracellular space] ⇌ N-Acetyl-D-glucosamine(anhydrous)N-Acetylmuramic acid [periplasm]

6. L-arginine transport via diffusion (extracellular to periplasm)
   L-Arginine [extracellular space] ⇌ L-Arginine [periplasm]

7. Butyrate transport via diffusion (extracellular to periplasm)
   Butyrate (n-C4:0) [extracellular space] ⇌ Butyrate (n-C4:0) [periplasm]
   Genes: WP_078434584.1

8. Calcium (Ca+2) transport via diffusion (extracellular to periplasm), EC 3.6.3.8
   Calcium [extracellular space] ⇌ Calcium [periplasm]
   Genes: WP_078434584.1

9. Cadmium (Cd+2) transport via diffusion (extracellular to periplasm)
   Cadmium [extracellular space] ⇌ Cadmium [periplasm]
   Genes: WP_078434584.1

10. L-Cysteinylglycine transport via diffusion (extracellular to periplasm)
   Cys-Gly [extracellular space] ⇌ Cys-Gly [periplasm]

11. Citrate transport via diffusion (extracellular to periplasm)
   Citrate [extracellular space] ⇌ Citrate [periplasm]

12. Chloride (Cl-1) transport via diffusion (extracellular to periplasm)
   Chloride [extracellular space] ⇌ Chloride [periplasm]
   Genes: WP_078434584.1

13. CO2 transport via diffusion (extracellular to periplasm)
   CO2 [extracellular space] ⇌ CO2 [periplasm]
   Genes: WP_078434584.1

14. Cobalt (Co+2) transport via diffusion (extracellular to periplasm)
   Co2+ [extracellular space] ⇌ Co2+ [periplasm]
   Genes: WP_078434584.1

15. Copper (Cu+2) transport via diffusion (extracellular to periplasm)
   Cu2+ [extracellular space] ⇌ Cu2+ [periplasm]
   Genes: WP_078434584.1

16. L-cysteine transport via diffusion (extracellular to periplasm)
   L-Cysteine [extracellular space] ⇌ L-Cysteine [periplasm]

17. D-arabinose transport via diffusion (extracellular to periplasm)
   D Arabinose [extracellular space] ⇌ D Arabinose [periplasm]
   Genes: WP_078433880.1

18. Ethanol transport via diffusion (extracellular to periplasm)
   Ethanol [extracellular space] ⇌ Ethanol [periplasm]
   Genes: WP_078434584.1

19. Iron (II) transport via diffusion (extracellular to periplasm)
   Fe2+ [extracellular space] ⇌ Fe2+ [periplasm]
   Genes: WP_078434584.1

20. Formate transport via diffusion (extracellular to periplasm)
   Formate [extracellular space] ⇌ Formate [periplasm]
   Genes: WP_078434584.1

21. Fructoselysine transporter via diffusion (extracellular)
   Fructoselysine [extracellular space] ⇌ Fructoselysine [periplasm]

22. L-galactonate transport via diffusion (extracellular to periplasm)
   L-Galactonate [extracellular space] ⇌ L-Galactonate [periplasm]

23. D-glucuronat transport via diffusion (extracellular to periplasm)
   D-Glucuronate [extracellular space] ⇌ D-Glucuronate [periplasm]
   Genes: WP_078434584.1

24. Glycerol-3-phosphate transport via diffusion (extracellular to periplasm)
   Glycerol 3-phosphate [extracellular space] ⇌ Glycerol 3-phosphate [periplasm]

25. Glycerol transport via diffusion (extracellular to periplasm)
   Glycerol [extracellular space] ⇌ Glycerol [periplasm]
   Genes: WP_078434584.1

26. H2O transport via diffusion (extracellular to periplasm)
   H2O [extracellular space] ⇌ H2O [periplasm]
   Genes: WP_078434584.1 (can also be spontaneous)

27. Hydrogen transport via diffusion (extracellular to periplasm)
   H2 [extracellular space] ⇌ H2 [periplasm]
   Genes: WP_078434584.1

28. Mercury (Hg+2) transport via diffusion (extracellular to periplasm)
   Hg2+ [extracellular space] ⇌ Hg2+ [periplasm]

29. Proton transport via diffusion (extracellular to periplasm)
   H+ [extracellular space] ⇌ H+ [periplasm]
   Genes: WP_078434584.1

30. Hypoxanthine transport via diffusion (extracellular to periplasm)
   Hypoxanthine [extracellular space] ⇌ Hypoxanthine [periplasm]
   Genes: WP_078434584.1

31. Citrate transport via diffusion extracellular to periplasm
   Isocitrate [extracellular space] ⇌ Isocitrate [periplasm]

32. L-isoleucine transport via diffusion (extracellular to periplasm)
   L-Isoleucine [extracellular space] ⇌ L-Isoleucine [periplasm]
   Genes: WP_078434584.1

33. Inositol transport via diffusion (extracellular to periplasm)
   Myo-Inositol [extracellular space] ⇌ Myo-Inositol [periplasm]

34. Potassium transport via diffusion (extracellular to periplasm)
   Potassium [extracellular space] ⇌ Potassium [periplasm]
   Genes: WP_078434584.1

35. L-alanyl-L-glutamate transport via diffusion (extracellular to periplasm)
   L-alanine-L-glutamate [extracellular space] ⇌ L-alanine-L-glutamate [periplasm]

36. L-leucine transport via diffusion (extracellular to periplasm)
   L-Leucine [extracellular space] ⇌ L-Leucine [periplasm]
   Genes: WP_078434584.1

37. L-lysine transport via diffusion (extracellular to periplasm)
   L-Lysine [extracellular space] ⇌ L-Lysine [periplasm]
   Genes: WP_078434584.1

38. Methanol transport via diffusion (extracellular to periplasm)
   Methanol [extracellular space] ⇌ Methanol [periplasm]
   Genes: WP_078434584.1

39. Magnesium (Mg+2) transport via diffusion (extracellular to periplasm)
   Magnesium [extracellular space] ⇌ Magnesium [periplasm]
   Genes: WP_078434584.1

40. Manganese (Mn+2) transport via diffusion (extracellular to periplasm)
   Mn2+ [extracellular space] ⇌ Mn2+ [periplasm]
   Genes: WP_078434584.1

41. Sodium transport via diffusion (extracellular to periplasm)
   Sodium [extracellular space] ⇌ Sodium [periplasm]
   Genes: WP_078434584.1

42. Ammonia transport via diffusion (extracellular to periplasm)
   Ammonium [extracellular space] ⇌ Ammonium [periplasm]
   Genes: WP_078434584.1 (can also be spontaneous)

43. Nickel transport via diffusion (extracellular to periplasm)
   Nickel [extracellular space] ⇌ Nickel [periplasm]
   Genes: WP_078434584.1

44. Nitrite transport via diffusion (extracellular to periplasm)
   Nitrite [extracellular space] ⇌ Nitrite [periplasm]
   Genes: WP_078434584.1

45. Nitrate transport via diffusion (extracellular to periplasm)
   Nitrate [extracellular space] ⇌ Nitrate [periplasm]
   Genes: WP_078434584.1

46. Phosphate transport via diffusion (extracellular to periplasm)
   Phosphate [extracellular space] ⇌ Phosphate [periplasm]
   Genes: WP_078434584.1

47. Propionate transport via diffusion
   Propionate (n-C3:0) [extracellular space] ⇌ Propionate (n-C3:0) [periplasm]
   Genes: WP_078434584.1

48. L-Prolinylglycine transport via diffusion (extracellular to periplasm)
   L-Prolinylglycine [extracellular space] ⇌ L-Prolinylglycine [periplasm]

49. L-proline transport via diffusion (extracellular to periplasm)
   L-Proline [extracellular space] ⇌ L-Proline [periplasm]

50. Putrescine transport via diffusion (extracellular to periplasm)
   Putrescine [extracellular space] ⇌ Putrescine [periplasm]

51. Pyruvate transport via diffusion (extracellular to periplasm)
   Pyruvate [extracellular space] ⇌ Pyruvate [periplasm]
   Genes: WP_078434584.1

52. Raffinose transport transport via diffusion extracellular to periplasm
   Raffinose [extracellular space] ⇌ Raffinose [periplasm]
   Genes: WP_078433880.1

53. Ribose transport via diffusion (extracellular to periplasm)
   D-Ribose [extracellular space] ⇌ D-Ribose [periplasm]

54. L-serine transport via diffusion (extracellular to periplasm)
   L-Serine [extracellular space] ⇌ L-Serine [periplasm]

55. Sulfate transport via diffusion (extracellular to periplasm)
   Sulfate [extracellular space] ⇌ Sulfate [periplasm]
   Genes: WP_078434584.1

56. UMP transport via diffusion (extracellular to periplasm)
   UMP [extracellular space] ⇌ UMP [periplasm]

57. L-valine transport via diffusion (extracellular to periplasm)
   L-Valine [extracellular space] ⇌ L-Valine [periplasm]
   Genes: WP_078434584.1

58. D-xylose transport via diffusion (extracellular to periplasm)
   D-Xylose [extracellular space] ⇌ D-Xylose [periplasm]

59. L-xylulose transport via diffusion (extracellular to periplasm)
   L-Xylulose [extracellular space] ⇌ L-Xylulose [periplasm]

60. Zinc (Zn+2) transport via diffusion (extracellular to periplasm)
   Zinc [extracellular space] ⇌ Zinc [periplasm]
   Genes: WP_078434584.1

Subsystem: Transport, Outer Membrane Porin